Organism: Spirodela polyrhiza
Source: MapMan bin assignment (MapMan store resource 545)

Genes assigned to this bin (2):
- spipo18g0020800
- spipo19g0018400

MapMan bin: Phytohormone action > auxin > biosynthesis > indole-3-pyruvic acid (IPyA) pathway > tryptophan aminotransferase
Identifier: 11.2.1.1.1
Parent bin: Phytohormone action > auxin > biosynthesis > indole-3-pyruvic acid (IPyA) pathway
